2607663.3 (emmamglass/ProbioticsAndWomensHealth): Histidine metabolism
Organism: Yersinia canariae
16 reactions and 24 genes.
The model file names no subsystems; reactions are grouped by the subsystem or pathway that their identifiers have in BiGG, VMH, KEGG or MetaCyc, so a group may be only a fragment of its pathway.
Identifiers like yen:YE2765 are KEGG genes, often of other species, which seem to stand in for this genome's matching genes.

reaction | equation | compartment | EC | gene rule | PMID
rxn19213_c: Phosphoribosyladenosine Triphosphate:Pyrophosphate Phosphoribosyltransferase | PRPP + ATP => Phosphoribosyl-ATP + PPi + H+ | cytosol | 2.4.2.17 | yen:YE2765 | -
rxn19898_c: Phosphoribosyl-Atp Pyrophosphatase | H2O + Phosphoribosyl-ATP => Phosphoribosyl-AMP + PPi + 2 H+ | cytosol | 3.6.1.31 | vff:VITFI_CDS0187 or yca:F0T03_14200 | -
rxn30697_c: 1-(5-phospho-D-ribosyl)-AMP 1,6-hydrolase | H2O + Phosphoribosyl-AMP <=> phosphoribosylformiminoaicar-phosphate | cytosol | 3.5.4.19 | vff:VITFI_CDS0187 or yca:F0T03_14200 | -
rxn20608_c: 1-(5-Phosphoribosyl)-5-[(5-Phosphoribosylamino)Methylideneamino]Imidazole-4-Carboxamide Ketol-Isomerase | phosphoribosylformiminoaicar-phosphate <=> phosphoribulosylformimino-AICAR-phosphate | cytosol | 5.3.1.16 | yca:F0T03_14190 | -
rxn19830_c: GLUTAMIDOTRANS-RXN | phosphoribulosylformimino-AICAR-phosphate + L-Glutamine => L-Glutamate + H+ + D-erythro-imidazol-glycerol-phosphate + AICAR | cytosol | 2.4.2.-, 4.1.3.-, 4.3.2.10 | yca:F0T03_14195 or rsy:RSUY_05230 or yca:F0T03_14185 or bpo:BP951000_1876 | -
rxn38148_c: 5-Amino-2-oxopentanoate:2-oxoglutarate aminotransferase | L-Glutamate + imidazole acetol-phosphate <=> 2-Oxoglutarate + L-histidinol-phosphate | cytosol | 2.6.1.9 | cku:UL82_00420 or yca:F0T03_14175 | -
rxn30698_c: HISTIDPHOS-RXN | L-histidinol-phosphate + H2O => L-Histidinol + Phosphate | cytosol | 3.1.3.15 | yca:F0T03_14180 or sku:Sulku_2192 or yca:F0T03_18970 | -
rxn19896_c: Histidinol dehydrogenase | NAD + L-Histidinol <=> NADH + H+ + L-Histidinal | cytosol | 1.1.1.23 | yca:F0T03_14170 | -
rxn19892_c: Histidinal dehydrogenase | L-Histidinal + H2O + NAD <=> NADH + 2 H+ + L-Histidine | cytosol | 1.1.1.23 | yca:F0T03_14170 | -
rxn00867_c: L-Histidine Ammonia-Lyase (Urocanate-Forming) | L-Histidine => Urocanate + NH3 | cytosol | 4.3.1.3 | cof:FOZ74_06770 or yca:F0T03_21355 | -
rxn02085_c: 4,5-Dihydro-4-oxo-5-imidazolepropanoate hydro-lyase | 4-Imidazolone-5-propanoate <=> H2O + Urocanate | cytosol | 4.2.1.49 | yca:F0T03_21360 | -
rxn00375_c: N-Formyl-L-glutamate amidohydrolase | N-Formyl-L-glutamate + H2O <=> L-Glutamate + Formate | cytosol | 3.5.1.68 | yca:F0T03_12330 or boz:DBV39_14935 | -
rxn30708_c: D-erythro-1-(Imidazol-4-yl)glycerol 3-phosphate hydro-lyase | D-erythro-imidazol-glycerol-phosphate => imidazole acetol-phosphate + H2O | cytosol | 4.2.1.19 | yca:F0T03_14180 | -
rxn01642_c: 4-imidazolone-5-propanoate amidohydrolase | 4-Imidazolone-5-propanoate + H2O => N-Formimino-L-glutamate | cytosol | 3.5.2.7 | yca:F0T03_12325 or sthr:BXT84_10405 | -
rxn01640_c: N-Formimino-L-glutamate iminohydrolase | N-Formimino-L-glutamate + H2O <=> N-Formyl-L-glutamate + NH3 | cytosol | 3.5.3.13 | yca:F0T03_12315 or mno:Mnod_1040 | -
rxn03195_c: N-Methylhistamine:Oxygen Oxidoreductase (Deaminating) (Copper-Containing) | 3-Methylhistamine + H2O + O2 => Methylimidazoleacetaldehyde + NH3 + H2O2 | cytosol | 1.4.3.4 | plz:S4054249_24975 | -

Genes: yen:YE2765, yca:F0T03_14180, sku:Sulku_2192, yca:F0T03_18970, yca:F0T03_12315, mno:Mnod_1040, cof:FOZ74_06770, yca:F0T03_21355, yca:F0T03_12325, sthr:BXT84_10405, cku:UL82_00420, yca:F0T03_14175, yca:F0T03_14170, vff:VITFI_CDS0187, yca:F0T03_14200, yca:F0T03_14195, rsy:RSUY_05230, yca:F0T03_14185, bpo:BP951000_1876, yca:F0T03_21360, yca:F0T03_12330, boz:DBV39_14935, plz:S4054249_24975, yca:F0T03_14190